# Purine metabolism - Rathayibacter festucae
KEGG pathway rfs00230
Organism: Rathayibacter festucae (Prokaryotes > Bacteria > Actinomycetota > Rathayibacter)
Derived from the reference map by orthology, which does not show that the pathway is active here.
Class: Metabolism > Nucleotide metabolism

## De novo purine biosynthesis, PRPP + glutamine => IMP (module M00048, complete in this genome)
Step 1: 5-Phospho-alpha-D-ribose 1-diphosphate + L-Glutamine => 5-Phosphoribosylamine. 5-Phosphoribosylamine + Diphosphate + L-Glutamate <=> L-Glutamine + 5-Phospho-alpha-D-ribose 1-diphosphate + H2O (R01072, EC 2.4.2.14). Catalysed by amidophosphoribosyltransferase: C1I64_14885.
Step 2: 5-Phosphoribosylamine => 5'-Phosphoribosylglycinamide. ATP + 5-Phosphoribosylamine + Glycine <=> ADP + Orthophosphate + 5'-Phosphoribosylglycinamide (R04144, EC 6.3.4.13). Catalysed by phosphoribosylamine---glycine ligase: C1I64_14910.
Step 3: 5'-Phosphoribosylglycinamide => 5'-Phosphoribosyl-N-formylglycinamide. 10-Formyltetrahydrofolate + 5'-Phosphoribosylglycinamide <=> Tetrahydrofolate + 5'-Phosphoribosyl-N-formylglycinamide (R04325, EC 2.1.2.2). Catalysed by phosphoribosylglycinamide formyltransferase 1: C1I64_01225.
Step 4: 5'-Phosphoribosyl-N-formylglycinamide => 2-(Formamido)-N1-(5'-phosphoribosyl)acetamidine. ATP + 5'-Phosphoribosyl-N-formylglycinamide + L-Glutamine + H2O <=> ADP + Orthophosphate + 2-(Formamido)-N1-(5'-phosphoribosyl)acetamidine + L-Glutamate (R04463, EC 6.3.5.3). Catalysed by phosphoribosylformylglycinamidine synthase subunit PurS: C1I64_15275; phosphoribosylformylglycinamidine synthase subunit PurQ / glutaminase: C1I64_15280; phosphoribosylformylglycinamidine synthase subunit PurL: C1I64_15340.
Step 5: 2-(Formamido)-N1-(5'-phosphoribosyl)acetamidine => Aminoimidazole ribotide. ATP + 2-(Formamido)-N1-(5'-phosphoribosyl)acetamidine <=> ADP + Orthophosphate + Aminoimidazole ribotide (R04208, EC 6.3.3.1). Catalysed by phosphoribosylformylglycinamidine cyclo-ligase: C1I64_14875.
Step 6: Aminoimidazole ribotide => 5-Carboxyamino-1-(5-phospho-D-ribosyl)imidazole. ATP + Aminoimidazole ribotide + HCO3- <=> ADP + Orthophosphate + 5-Carboxyamino-1-(5-phospho-D-ribosyl)imidazole (R07404, EC 6.3.4.18). Catalysed by 5-(carboxyamino)imidazole ribonucleotide synthase: C1I64_02325.
Step 7: 5-Carboxyamino-1-(5-phospho-D-ribosyl)imidazole <=> 1-(5-Phospho-D-ribosyl)-5-amino-4-imidazolecarboxylate (R07405, EC 5.4.99.18). Catalysed by 5-(carboxyamino)imidazole ribonucleotide mutase: purE (C1I64_02330).
Step 8: 1-(5-Phospho-D-ribosyl)-5-amino-4-imidazolecarboxylate <=> 1-(5'-Phosphoribosyl)-5-amino-4-(N-succinocarboxamide)-imidazole. Reaction R04591. No gene is listed for this step.
Step 9: 1-(5'-Phosphoribosyl)-5-amino-4-(N-succinocarboxamide)-imidazole <=> 1-(5'-Phosphoribosyl)-5-amino-4-imidazolecarboxamide. 1-(5'-Phosphoribosyl)-5-amino-4-(N-succinocarboxamide)-imidazole <=> Fumarate + 1-(5'-Phosphoribosyl)-5-amino-4-imidazolecarboxamide (R04559, EC 4.3.2.2). Catalysed by adenylosuccinate lyase: C1I64_18730.
Step 10: 1-(5'-Phosphoribosyl)-5-amino-4-imidazolecarboxamide => 1-(5'-Phosphoribosyl)-5-formamido-4-imidazolecarboxamide. 10-Formyltetrahydrofolate + 1-(5'-Phosphoribosyl)-5-amino-4-imidazolecarboxamide <=> Tetrahydrofolate + 1-(5'-Phosphoribosyl)-5-formamido-4-imidazolecarboxamide (R04560, EC 2.1.2.3). Catalysed by phosphoribosylaminoimidazolecarboxamide formyltransferase / IMP cyclohydrolase: purH (C1I64_01230).
Step 11: 1-(5'-Phosphoribosyl)-5-formamido-4-imidazolecarboxamide <=> IMP. IMP + H2O <=> 1-(5'-Phosphoribosyl)-5-formamido-4-imidazolecarboxamide (R01127, EC 3.5.4.10). Catalysed by phosphoribosylaminoimidazolecarboxamide formyltransferase / IMP cyclohydrolase: purH.

## Adenine ribonucleotide degradation, AMP => Urate (module M00958, complete in this genome)
Step 1: AMP => IMP. Reaction R00181. No gene is listed for this step.
Step 2: IMP => Inosine. IMP + H2O <=> Inosine + Orthophosphate (R01126, EC 3.1.3.5). Catalysed by 5'-nucleotidase: C1I64_11230, C1I64_14900; 5'-nucleotidase: C1I64_15640.
Step 3: From the substrate of step 1: AMP => Adenosine. AMP + H2O <=> Adenosine + Orthophosphate (R00183, EC 3.1.3.5). Catalysed by 5'-nucleotidase: C1I64_11230, C1I64_14900; 5'-nucleotidase: C1I64_15640.
Step 4: Adenosine => Inosine. Adenosine + H2O <=> Inosine + Ammonia (R01560, EC 3.5.4.4). Catalysed by adenosine deaminase: C1I64_02210.
Step 5: Inosine <=> Hypoxanthine. Inosine + Orthophosphate <=> Hypoxanthine + alpha-D-Ribose 1-phosphate (R01863, EC 2.4.2.1). Catalysed by purine-nucleoside phosphorylase: C1I64_02255.
Step 6: Hypoxanthine => Xanthine. Hypoxanthine + NAD+ + H2O <=> Xanthine + NADH + H+ (R01768, EC 1.17.1.4). Catalysed by xanthine dehydrogenase YagR molybdenum-binding subunit: C1I64_06000; xanthine dehydrogenase YagS FAD-binding subunit: C1I64_06005; xanthine dehydrogenase YagT iron-sulfur-binding subunit: C1I64_06010.
Step 7: Xanthine => Urate. Xanthine + NAD+ + H2O <=> Urate + NADH + H+ (R02103, EC 1.17.1.4). Catalysed by xanthine dehydrogenase YagR molybdenum-binding subunit: C1I64_06000; xanthine dehydrogenase YagS FAD-binding subunit: C1I64_06005; xanthine dehydrogenase YagT iron-sulfur-binding subunit: C1I64_06010.

## Guanine ribonucleotide biosynthesis, IMP => GDP,GTP (module M00050, complete in this genome)
Step 1: IMP => Xanthosine 5'-phosphate. IMP + NAD+ + H2O <=> Xanthosine 5'-phosphate + NADH + H+ (R01130, EC 1.1.1.205). Catalysed by IMP dehydrogenase: C1I64_01100, C1I64_01105.
Step 2: Xanthosine 5'-phosphate => GMP. ATP + Xanthosine 5'-phosphate + Ammonia <=> AMP + Diphosphate + GMP (R01230, EC 6.3.5.2). Catalysed by GMP synthase (glutamine-hydrolysing): C1I64_01135, C1I64_12630. Alternatively: ATP + Xanthosine 5'-phosphate + L-Glutamine + H2O <=> AMP + Diphosphate + GMP + L-Glutamate (R01231, EC 6.3.5.2). Catalysed by GMP synthase (glutamine-hydrolysing): C1I64_01135, C1I64_12630.
Step 3: GMP <=> GDP. ATP + GMP <=> ADP + GDP (R00332, EC 2.7.4.8). Catalysed by guanylate kinase: C1I64_08365.
Step 4: GDP <=> GTP. ATP + GDP <=> ADP + GTP (R00330, EC 2.7.4.6). Catalysed by nucleoside-diphosphate kinase: C1I64_05455.

## Adenine ribonucleotide biosynthesis, IMP => ADP,ATP (module M00049, complete in this genome)
Step 1: IMP => N6-(1,2-Dicarboxyethyl)-AMP. GTP + IMP + L-Aspartate <=> GDP + Orthophosphate + N6-(1,2-Dicarboxyethyl)-AMP (R01135, EC 6.3.4.4). Catalysed by adenylosuccinate synthase: C1I64_15605.
Step 2: N6-(1,2-Dicarboxyethyl)-AMP => AMP. N6-(1,2-Dicarboxyethyl)-AMP <=> Fumarate + AMP (R01083, EC 4.3.2.2). Catalysed by adenylosuccinate lyase: C1I64_18730.
Step 3: AMP <=> ADP. ATP + AMP <=> 2 ADP (R00127, EC 2.7.4.3). Catalysed by adenylate kinase: C1I64_00870.
Step 4: ADP <=> ATP. ATP + NDP <=> ADP + Nucleoside triphosphate (R00331, EC 2.7.4.6). Catalysed by nucleoside-diphosphate kinase: C1I64_05455.

## Deoxyribonucleotide biosynthesis, ADP/GDP/CDP/UDP => dATP/dGTP/dCTP/dUTP (module M00053, complete in this genome)
Step 1: ADP => dADP. dADP + Thioredoxin disulfide + H2O <=> Thioredoxin + ADP (R02017, EC 1.17.4.1). Catalysed by ribonucleoside-diphosphate reductase alpha chain: C1I64_11835; ribonucleoside-diphosphate reductase beta chain: nrdF (C1I64_11830).
Step 2: dADP <=> dATP. ATP + dADP <=> ADP + dATP (R01137, EC 2.7.4.6). Catalysed by nucleoside-diphosphate kinase: C1I64_05455.
Step 3: New starting compound: GDP => dGDP. dGDP + Thioredoxin disulfide + H2O <=> GDP + Thioredoxin (R02019, EC 1.17.4.1). Catalysed by ribonucleoside-diphosphate reductase alpha chain: C1I64_11835; ribonucleoside-diphosphate reductase beta chain: nrdF.
Step 4: dGDP <=> dGTP. ATP + dGDP <=> ADP + dGTP (R01857, EC 2.7.4.6). Catalysed by nucleoside-diphosphate kinase: C1I64_05455.
Step 5: New starting compound: CDP => dCDP. dCDP + Thioredoxin disulfide + H2O <=> Thioredoxin + CDP (R02024, EC 1.17.4.1). Catalysed by ribonucleoside-diphosphate reductase alpha chain: C1I64_11835; ribonucleoside-diphosphate reductase beta chain: nrdF.
Step 6: dCDP => dCTP. ATP + dCDP <=> ADP + dCTP (R02326, EC 2.7.4.6). Catalysed by nucleoside-diphosphate kinase: C1I64_05455.
Step 7: New starting compound: UDP => dUDP. dUDP + Thioredoxin disulfide + H2O <=> Thioredoxin + UDP (R02018, EC 1.17.4.1). Catalysed by ribonucleoside-diphosphate reductase alpha chain: C1I64_11835; ribonucleoside-diphosphate reductase beta chain: nrdF.
Step 8: dUDP => dUTP. ATP + dUDP <=> ADP + dUTP (R02331, EC 2.7.4.6). Catalysed by nucleoside-diphosphate kinase: C1I64_05455.

## Guanine ribonucleotide degradation, GMP => Urate (module M00959, complete in this genome)
Step 1: GMP => Guanosine. GMP + H2O <=> Guanosine + Orthophosphate (R01227, EC 3.1.3.5). Catalysed by 5'-nucleotidase: C1I64_11230, C1I64_14900; 5'-nucleotidase: C1I64_15640.
Step 2: Guanosine <=> Guanine. Guanosine + Orthophosphate <=> Guanine + alpha-D-Ribose 1-phosphate (R02147, EC 2.4.2.1). Catalysed by purine-nucleoside phosphorylase: C1I64_02255.
Step 3: Guanine => Xanthine. Guanine + H2O <=> Xanthine + Ammonia (R01676, EC 3.5.4.3). Catalysed by guanine deaminase: C1I64_04445.
Step 4: Xanthine => Urate. Reaction R02103 (C1I64_06000, C1I64_06005, C1I64_06010), as in step 7 of module M00958.

## Purine degradation, xanthine => urea (module M00546, partly present)
Step 1: Xanthine => Urate. Reaction R02103 (C1I64_06000, C1I64_06005, C1I64_06010), as in step 7 of module M00958.
Step 2: Urate => 5-Hydroxyisourate. Urate + Oxygen + H2O <=> 5-Hydroxyisourate + Hydrogen peroxide (R02106, EC 1.7.3.3). Catalysed by urate oxidase: pucL (C1I64_04450).
Step 3: 5-Hydroxyisourate => 5-Hydroxy-2-oxo-4-ureido-2,5-dihydro-1H-imidazole-5-carboxylate. 5-Hydroxyisourate + H2O <=> 5-Hydroxy-2-oxo-4-ureido-2,5-dihydro-1H-imidazole-5-carboxylate (R06601, EC 3.5.2.17). Catalysed by 5-hydroxyisourate hydrolase: uraH (C1I64_04425).
Step 4: 5-Hydroxy-2-oxo-4-ureido-2,5-dihydro-1H-imidazole-5-carboxylate => (S)-Allantoin. 5-Hydroxy-2-oxo-4-ureido-2,5-dihydro-1H-imidazole-5-carboxylate <=> (S)-Allantoin + CO2 (R06604, EC 4.1.1.97). Catalysed by 2-oxo-4-hydroxy-4-carboxy-5-ureidoimidazoline decarboxylase: uraD (C1I64_04420).
Step 5: (S)-Allantoin <=> Allantoate. (S)-Allantoin + H2O <=> Allantoate (R02425, EC 3.5.2.5). Catalysed by allantoinase: allB (C1I64_04455), C1I64_15430.
Step 6: Allantoate <=> Urea. Reaction R02422. No gene is listed for this step.

## Further reactions
  D-Ribose 5-phosphate => 5-Phospho-alpha-D-ribose 1-diphosphate. ATP + D-Ribose 5-phosphate <=> AMP + 5-Phospho-alpha-D-ribose 1-diphosphate (R01049, EC 2.7.6.1). Catalysed by ribose-phosphate pyrophosphokinase: C1I64_10975.
  1-(5'-Phosphoribosyl)-5-amino-4-imidazolecarboxamide <=> 5-Amino-4-imidazolecarboxyamide. 1-(5'-Phosphoribosyl)-5-amino-4-imidazolecarboxamide + Diphosphate <=> 5-Amino-4-imidazolecarboxyamide + 5-Phospho-alpha-D-ribose 1-diphosphate (R04378, EC 2.4.2.7). Catalysed by adenine phosphoribosyltransferase: C1I64_10865.
  Adenine => Hypoxanthine. Adenine + H2O <=> Hypoxanthine + Ammonia (R01244, EC 3.5.4.2). Catalysed by adenine deaminase: C1I64_10910, add (C1I64_14540).
  Hypoxanthine => IMP. IMP + Diphosphate <=> Hypoxanthine + 5-Phospho-alpha-D-ribose 1-diphosphate (R01132, EC 2.4.2.8). Catalysed by hypoxanthine phosphoribosyltransferase: hpt (C1I64_13670).
  Adenine <=> Deoxyadenosine. Deoxyadenosine + Orthophosphate <=> Adenine + 2-Deoxy-D-ribose 1-phosphate (R02557, EC 2.4.2.1). Catalysed by purine-nucleoside phosphorylase: C1I64_02255.
  dAMP <=> dADP. ATP + dAMP <=> ADP + dADP (R01547, EC 2.7.4.3). Catalysed by adenylate kinase: C1I64_00870.
  dAMP <=> Deoxyadenosine. dAMP + H2O <=> Deoxyadenosine + Orthophosphate (R02088, EC 3.1.3.5). Catalysed by 5'-nucleotidase: C1I64_11230, C1I64_14900; 5'-nucleotidase: C1I64_15640.
  Deoxyadenosine => Deoxyinosine. Deoxyadenosine + H2O <=> Deoxyinosine + Ammonia (R02556, EC 3.5.4.4). Catalysed by adenosine deaminase: C1I64_02210.
  Deoxyinosine <=> Hypoxanthine. Deoxyinosine + Orthophosphate <=> Hypoxanthine + 2-Deoxy-D-ribose 1-phosphate (R02748, EC 2.4.2.1). Catalysed by purine-nucleoside phosphorylase: C1I64_02255.
  AMP <=> Adenine. AMP + Diphosphate <=> Adenine + 5-Phospho-alpha-D-ribose 1-diphosphate (R00190, EC 2.4.2.7). Catalysed by adenine phosphoribosyltransferase: C1I64_10865.
  Adenosine <=> Adenine. Adenosine + Orthophosphate <=> Adenine + alpha-D-Ribose 1-phosphate (R01561, EC 2.4.2.1). Catalysed by purine-nucleoside phosphorylase: C1I64_02255.
  Xanthine => Xanthosine 5'-phosphate. Xanthosine 5'-phosphate + Diphosphate <=> Xanthine + 5-Phospho-alpha-D-ribose 1-diphosphate (R02142, EC 2.4.2.8). Catalysed by hypoxanthine phosphoribosyltransferase: hpt.
  Xanthosine 5'-phosphate => Xanthosine. Xanthosine 5'-phosphate + H2O <=> Xanthosine + Orthophosphate (R02719, EC 3.1.3.5). Catalysed by 5'-nucleotidase: C1I64_11230, C1I64_14900; 5'-nucleotidase: C1I64_15640.
  Xanthosine <=> Xanthine. Xanthosine + Orthophosphate <=> Xanthine + alpha-D-Ribose 1-phosphate (R02297, EC 2.4.2.1). Catalysed by purine-nucleoside phosphorylase: C1I64_02255.
  (S)-Allantoin <=> (R)(-)-Allantoin (R03925, EC 5.1.99.3). Catalysed by allantoin racemase: C1I64_12235, C1I64_17460.
  Allantoate => (S)-Ureidoglycine. Allantoate + H2O <=> (S)-Ureidoglycine + Ammonia + CO2 (R02423, EC 3.5.3.9). Catalysed by allantoate deiminase: C1I64_04400.
  Oxamate => Oxalate + Ammonia. Oxamate + H2O <=> Oxalate + Ammonia (R11617, EC 3.5.1.126). Catalysed by oxamate amidohydrolase: C1I64_17140.
  (S)-Ureidoglycine => Glycine + Oxalureate. (S)-Ureidoglycine + Glyoxylate <=> Glycine + Oxalureate (R10908, EC 2.6.1.112). Catalysed by (S)-ureidoglycine---glyoxylate transaminase: C1I64_04395.
  ADP => P1,P4-Bis(5'-adenosyl)tetraphosphate. ADP + ATP <=> Orthophosphate + P1,P4-Bis(5'-adenosyl)tetraphosphate (R00126, EC 2.7.7.53). Catalysed by ATP adenylyltransferase: C1I64_08585.
  3',5'-Cyclic AMP => AMP. 3',5'-Cyclic AMP + H2O <=> AMP (R00191, EC 3.1.4.53). Catalysed by 3',5'-cyclic-AMP phosphodiesterase: C1I64_03645, C1I64_04910, C1I64_15250.
  GMP => IMP. IMP + Ammonia + NADP+ <=> GMP + NADPH + H+ (R01134, EC 1.7.1.7). Catalysed by GMP reductase: C1I64_02660.
  Guanine => GMP. GMP + Diphosphate <=> Guanine + 5-Phospho-alpha-D-ribose 1-diphosphate (R01229, EC 2.4.2.8). Catalysed by hypoxanthine phosphoribosyltransferase: hpt.
  dGTP => dGMP. dGTP + H2O <=> dGMP + Diphosphate (R01855, EC 3.6.1.-). Catalysed by XTP/dITP diphosphohydrolase: rdgB (C1I64_10510).
  dGMP <=> Deoxyguanosine. dGMP + H2O <=> Deoxyguanosine + Orthophosphate (R01968, EC 3.1.3.5). Catalysed by 5'-nucleotidase: C1I64_11230, C1I64_14900; 5'-nucleotidase: C1I64_15640.
  dGMP <=> dGDP. ATP + dGMP <=> ADP + dGDP (R02090, EC 2.7.4.8). Catalysed by guanylate kinase: C1I64_08365.
  N6-Succino-2-amino-2'-deoxyadenylate => dZMP. N6-Succino-2-amino-2'-deoxyadenylate <=> dZMP + Fumarate (R12851, EC 4.3.2.2). Catalysed by adenylosuccinate lyase: C1I64_18730.
  dZMP => dZDP. dZMP + ATP <=> dZDP + ADP (R12852, EC 2.7.4.8). Catalysed by guanylate kinase: C1I64_08365.
  dZDP => dZTP. dZDP + ATP <=> dZTP + ADP (R12853, EC 2.7.4.6). Catalysed by nucleoside-diphosphate kinase: C1I64_05455.
  Deoxyguanosine <=> Guanine. Deoxyguanosine + Orthophosphate <=> Guanine + 2-Deoxy-D-ribose 1-phosphate (R01969, EC 2.4.2.1). Catalysed by purine-nucleoside phosphorylase: C1I64_02255.
  dGTP => Deoxyguanosine. dGTP + H2O <=> Deoxyguanosine + Triphosphate (R01856, EC 3.1.5.1). Catalysed by dGTPase: C1I64_12815, C1I64_04105.
  GTP => Guanosine 3'-diphosphate 5'-triphosphate. ATP + GTP <=> AMP + Guanosine 3'-diphosphate 5'-triphosphate (R00429, EC 2.7.6.5). Catalysed by GTP diphosphokinase / guanosine-3',5'-bis(diphosphate) 3'-diphosphatase: C1I64_08490; GTP pyrophosphokinase: C1I64_13715.
  Guanosine 3'-diphosphate 5'-triphosphate <=> Guanosine 3',5'-bis(diphosphate). Guanosine 3'-diphosphate 5'-triphosphate + H2O <=> Guanosine 3',5'-bis(diphosphate) + Orthophosphate (R03409, EC 3.6.1.11, 3.6.1.40). Catalysed by exopolyphosphatase / guanosine-5'-triphosphate,3'-diphosphate pyrophosphatase: C1I64_08260, C1I64_18905.
  Guanosine 3',5'-bis(diphosphate) <=> GDP. Guanosine 3',5'-bis(diphosphate) + H2O <=> GDP + Diphosphate (R00336, EC 3.1.7.2). Catalysed by GTP diphosphokinase / guanosine-3',5'-bis(diphosphate) 3'-diphosphatase: C1I64_08490.
  IDP <=> ITP. ATP + IDP <=> ADP + ITP (R00722, EC 2.7.4.6). Catalysed by nucleoside-diphosphate kinase: C1I64_05455.
  ITP => IMP. ITP + H2O <=> IMP + Diphosphate (R00720, EC 3.6.1.66). Catalysed by XTP/dITP diphosphohydrolase: rdgB.
  alpha-D-Ribose 1-phosphate <=> D-Ribose 5-phosphate (R01057, EC 5.4.2.2). Catalysed by phosphoglucomutase: C1I64_00500.
  XTP => Xanthosine 5'-phosphate. XTP + H2O <=> Xanthosine 5'-phosphate + Diphosphate (R02720, EC 3.6.1.66). Catalysed by XTP/dITP diphosphohydrolase: rdgB.
  dIDP <=> dITP. ATP + dIDP <=> ADP + dITP (R03530, EC 2.7.4.6). Catalysed by nucleoside-diphosphate kinase: C1I64_05455.
  dITP => 2'-Deoxyinosine 5'-phosphate. dITP + H2O <=> 2'-Deoxyinosine 5'-phosphate + Diphosphate (R03531, EC 3.6.1.66). Catalysed by XTP/dITP diphosphohydrolase: rdgB.
  2',3'-Cyclic AMP => 3'-AMP. 2',3'-Cyclic AMP + H2O <=> 3'-AMP (R03537, EC 3.1.4.16). Catalysed by 2',3'-cyclic-nucleotide 2'-phosphodiesterase / 3'-nucleotidase: C1I64_15610.
  3'-AMP => Adenosine. 3'-AMP + H2O <=> Adenosine + Orthophosphate (R01562, EC 3.1.3.6). Catalysed by 2',3'-cyclic-nucleotide 2'-phosphodiesterase / 3'-nucleotidase: C1I64_15610.
  2',3'-Cyclic GMP => Guanosine 3'-phosphate. 2',3'-Cyclic GMP + H2O <=> Guanosine 3'-phosphate (R05135, EC 3.1.4.16). Catalysed by 2',3'-cyclic-nucleotide 2'-phosphodiesterase / 3'-nucleotidase: C1I64_15610.
  Guanosine 3'-phosphate => Guanosine. Guanosine 3'-phosphate + H2O <=> Guanosine + Orthophosphate (R02148, EC 3.1.3.6). Catalysed by 2',3'-cyclic-nucleotide 2'-phosphodiesterase / 3'-nucleotidase: C1I64_15610.
  Adenylyl sulfate => P1,P4-Bis(5'-adenosyl)tetraphosphate. Adenylyl sulfate + ATP <=> Sulfate + P1,P4-Bis(5'-adenosyl)tetraphosphate (R01618, EC 2.7.7.53). Catalysed by ATP adenylyltransferase: C1I64_08585.

## Modules complete in this genome
  De novo purine biosynthesis, PRPP + glutamine => IMP (M00048)
  Adenine ribonucleotide biosynthesis, IMP => ADP,ATP (M00049)
  Guanine ribonucleotide biosynthesis, IMP => GDP,GTP (M00050)
  Deoxyribonucleotide biosynthesis, ADP/GDP/CDP/UDP => dATP/dGTP/dCTP/dUTP (M00053)
  PRPP biosynthesis, ribose-5P => PRPP (M00005)
  Guanine ribonucleotide degradation, GMP => Urate (M00959)
  Adenine ribonucleotide degradation, AMP => Urate (M00958)
